Pectin degradation in Streptomyces himalayensis subsp. aureolus

Class: Glycan metabolism. Proteins placed by automatic annotation (unreviewed entries).

Sub-pathway: 2-dehydro-3-deoxy-D-gluconate from pectin
Step 1 of 5: pectinesterase (EC 3.1.1.11). Genes: H1V43_00510 (A0A7W2CVI7), H1V43_00515 (A0A7W2CVL1)
  [(1->4)-alpha-D-galacturonosyl methyl ester](n) + n H2O = [(1->4)-alpha-D-galacturonosyl](n) + n methanol + n H(+) [RHEA:22380]
